A KEGG organism pathway
Organism: Bacillus pseudomycoides 219298 (Prokaryotes > Bacteria > Bacilli > Bacillus)
Derived from the reference map by orthology, which does not show that the pathway is active here.

[Reactions]
- 5-Oxoproline => L-Glutamate. ATP + 5-Oxoproline + 2 H2O <=> ADP + Orthophosphate + L-Glutamate (R00251, EC 3.5.2.9). Catalysed by 5-oxoprolinase (ATP-hydrolysing) subunit A: DJ92_138.
- Glutathione => Glutathione disulfide. Hydrogen peroxide + 2 Glutathione <=> Glutathione disulfide + 2 H2O (R00274, EC 1.11.1.9). Catalysed by glutathione peroxidase: DJ92_4707.
- Cys-Gly => Glycine + L-Cysteine. Cys-Gly + H2O <=> L-Cysteine + Glycine (R00899, EC 3.4.11.1, 3.4.13.-). Catalysed by leucyl aminopeptidase: DJ92_2009; dipeptidase D: pepD (DJ92_5069).
- R-S-Cysteinylglycine => S-Substituted L-cysteine + Glycine. R-S-Cysteinylglycine + H2O <=> S-Substituted L-cysteine + Glycine (R04951, EC 3.4.11.1, 3.4.13.-). Catalysed by leucyl aminopeptidase: DJ92_2009; dipeptidase D: pepD.
- NADP+ => NADPH. Isocitrate + NADP+ <=> 2-Oxoglutarate + CO2 + NADPH + H+ (R00267, EC 1.1.1.42). Catalysed by isocitrate dehydrogenase: icd (DJ92_1679).
- NADP+ => NADPH. 6-Phospho-D-gluconate + NADP+ <=> D-Ribulose 5-phosphate + CO2 + NADPH + H+ (R01528, EC 1.1.1.44). Catalysed by 6-phosphogluconate dehydrogenase: gnd (DJ92_5026).
- NADP+ => NADPH. beta-D-Glucose 6-phosphate + NADP+ <=> D-Glucono-1,5-lactone 6-phosphate + NADPH + H+ (R02736, EC 1.1.1.363, 1.1.1.49). Catalysed by glucose-6-phosphate 1-dehydrogenase: zwf (DJ92_5028).
- Putrescine => Spermidine. S-Adenosylmethioninamine + Putrescine <=> 5'-Methylthioadenosine + Spermidine (R01920, EC 2.5.1.16). Catalysed by spermidine synthase: DJ92_1721, speE (DJ92_2458).
- Cadaverine => Aminopropylcadaverine. S-Adenosylmethioninamine + Cadaverine <=> 5'-Methylthioadenosine + Aminopropylcadaverine (R08359, EC 2.5.1.16). Catalysed by spermidine synthase: DJ92_1721, speE.

[Other genes on the map]
- [EC:3.4.13.-]

[Compounds on the reference map, across all species]
NADPH; NADP+; Acetyl-CoA; L-Glutamate; Glycine; Glutathione; Ascorbate; L-Ornithine; L-Cysteine; Glutathione disulfide; Putrescine; L-Amino acid; Spermidine; gamma-L-Glutamyl-L-cysteine; Spermine; RX; Cys-Gly; Cadaverine; 5-Oxoproline; Trypanothione; R-S-Glutathione; Trypanothione disulfide; Bis-gamma-glutamylcystine; (5-L-Glutamyl)-L-amino acid; Dehydroascorbate; S-Substituted L-cysteine; S-Substituted N-acetyl-L-cysteine; R-S-Cysteinylglycine; Glutathionylspermidine; Glutathionylspermine; Bis(glutathionyl)spermine; Bis(glutathionyl)spermine disulfide; Aminopropylcadaverine; Glutathionylaminopropylcadaverine; Homotrypanothione; Homotrypanothione disulfide; Tryparedoxin; Tryparedoxin disulfide

This pathway is Glutathione metabolism - Bacillus pseudomycoides 219298.
KEGG pathway bmyc00480
Class: Metabolism > Metabolism of other amino acids

[Related pathways]
- Arginine biosynthesis; Alanine, aspartate and glutamate metabolism; Cysteine and methionine metabolism; Taurine and hypotaurine metabolism; Cyanoamino acid metabolism
